phaeogem Pleurocladia lacustris: NAD(P)/NADPH interconversion
Organism: Pleurocladia lacustris
4 reactions and 41 genes.

1. ATP:NAD+ 2'-phosphotransferase
   NAD+ + ATP => H+ + NADP+ + ADP  (cytosol)
   Genes: (P_lacustris_contig1546_3619_1) or (P_lacustris_contig538_11805_1) or (P_lacustris_contig99_16189_1) or (P_lacustris_contig211_6186_1) or (P_lacustris_contig435_10471_1) or (P_lacustris_contig941_15820_1) or (P_lacustris_contig538_11805_1 and P_lacustris_contig211_6186_1) or (P_lacustris_contig133_2338_1) or (P_lacustris_contig41_10130_1) or (P_lacustris_contig155_3640_1)

2. NADH dehydrogenase (ubiquinone-8 )
   NADH [cytosol] + a ubiquinone [cytosol] + 5 H+ [cytosol] <=> 4 H+ [extracellular] + NAD+ [cytosol] + a ubiquinol [cytosol]
   Genes: (P_lacustris_contig1256_1852_1) or (P_lacustris_contig703_13660_1) or (P_lacustris_contig98_16121_1) or (P_lacustris_contig587_12358_1) or (P_lacustris_contig112_973_1) or (P_lacustris_contig921_15654_1) or (P_lacustris_contig509_11441_1) or (P_lacustris_contig143_3002_1) or (P_lacustris_contig1224_1676_1) or (P_lacustris_contig1092_762_1) or (P_lacustris_contig541_11841_1) or (P_lacustris_contig25_7498_1) or (P_lacustris_contig180_4881_1) or (P_lacustris_contig1358_2530_1) or (P_lacustris_contig292_8418_1) or (P_lacustris_contig88_15273_1) or (P_lacustris_contig211_6188_1) or (P_lacustris_contig173_4568_1) or (P_lacustris_contig858_15075_1) or (P_lacustris_contig66_13196_1) or (P_lacustris_contig1305_2206_1) or (P_lacustris_contig769_14279_1) or (P_lacustris_contig1057_529_1 and P_lacustris_contig1256_1848_1) or (P_lacustris_contig423_10320_1) or (P_lacustris_contig405_10077_1) or (P_lacustris_contig1_24_1)

3. NADH kinase
   NADH + ATP => H+ + NADPH + ADP  (cytosol)
   Genes: (P_lacustris_contig538_11805_1) or (P_lacustris_contig99_16189_1)

4. NADPH:NAD+ oxidoreductase (B-specific)
   NAD+ + NADPH <=> NADH + NADP+  (cytosol)
   Genes: (P_lacustris_contig1092_765_1) or (P_lacustris_contig1045_448_1) or (P_lacustris_contig2327_6959_1) or (P_lacustris_contig65_13080_1) or (P_lacustris_contig1106_885_1)

Genes: P_lacustris_contig1546_3619_1, P_lacustris_contig538_11805_1, P_lacustris_contig99_16189_1, P_lacustris_contig211_6186_1, P_lacustris_contig435_10471_1, P_lacustris_contig941_15820_1, P_lacustris_contig133_2338_1, P_lacustris_contig41_10130_1, P_lacustris_contig155_3640_1, P_lacustris_contig1256_1852_1, P_lacustris_contig703_13660_1, P_lacustris_contig98_16121_1, P_lacustris_contig587_12358_1, P_lacustris_contig112_973_1, P_lacustris_contig921_15654_1, P_lacustris_contig509_11441_1, P_lacustris_contig143_3002_1, P_lacustris_contig1224_1676_1, P_lacustris_contig1092_762_1, P_lacustris_contig541_11841_1, P_lacustris_contig25_7498_1, P_lacustris_contig180_4881_1, P_lacustris_contig1358_2530_1, P_lacustris_contig292_8418_1, P_lacustris_contig88_15273_1, P_lacustris_contig211_6188_1, P_lacustris_contig173_4568_1, P_lacustris_contig858_15075_1, P_lacustris_contig66_13196_1, P_lacustris_contig1305_2206_1, P_lacustris_contig769_14279_1, P_lacustris_contig1057_529_1, P_lacustris_contig1256_1848_1, P_lacustris_contig423_10320_1, P_lacustris_contig405_10077_1, P_lacustris_contig1_24_1, P_lacustris_contig1092_765_1, P_lacustris_contig1045_448_1, P_lacustris_contig2327_6959_1, P_lacustris_contig65_13080_1, P_lacustris_contig1106_885_1